# alpha-Linolenic acid metabolism - Acanthisitta chloris (rifleman)
KEGG pathway achl00592
Organism: Acanthisitta chloris (rifleman) (Eukaryotes > Animals > Birds > Passeriformes)
Projected from a reference pathway through KEGG orthologs, so not all of it need apply to this organism.
Class: Metabolism > Lipid metabolism

## Reactions
  OPC8-CoA => trans-2-Enoyl-OPC8-CoA. OPC8-CoA + FAD <=> trans-2-Enoyl-OPC8-CoA + FADH2 (R07888, EC 1.3.3.6). Catalysed by acyl-CoA oxidase: ACOX3 (103798503), ACOX1 (103808449).
  3-Oxo-OPC8-CoA => OPC6-CoA. OPC6-CoA + Acetyl-CoA <=> CoA + 3-Oxo-OPC8-CoA (R07891, EC 2.3.1.16). Catalysed by acetyl-CoA acyltransferase 1: ACAA1 (103807400).
  OPC6-CoA => trans-2-Enoyl-OPC6-CoA. OPC6-CoA + FAD <=> trans-2-Enoyl-OPC6-CoA + FADH2 (R07892, EC 1.3.3.6). Catalysed by acyl-CoA oxidase: ACOX3, ACOX1.
  3-Oxo-OPC6-CoA => OPC4-CoA. OPC4-CoA + Acetyl-CoA <=> CoA + 3-Oxo-OPC6-CoA (R07895, EC 2.3.1.16). Catalysed by acetyl-CoA acyltransferase 1: ACAA1.
  OPC4-CoA => trans-2-Enoyl-OPC4-CoA. OPC4-CoA + FAD <=> trans-2-Enoyl-OPC4-CoA + FADH2 (R07896, EC 1.3.3.6). Catalysed by acyl-CoA oxidase: ACOX3, ACOX1.
  3-Oxo-OPC4-CoA => (+)-7-Isojasmonic acid CoA. (+)-7-Isojasmonic acid CoA + Acetyl-CoA <=> CoA + 3-Oxo-OPC4-CoA (R07899, EC 2.3.1.16). Catalysed by acetyl-CoA acyltransferase 1: ACAA1.
  (9Z,12Z,15Z)-Octadecatrienoic acid => Stearidonic acid. (9Z,12Z,15Z)-Octadecatrienoic acid + Reduced acceptor + Oxygen <=> Stearidonic acid + Acceptor + 2 H2O (R07861, EC 1.14.19.-). Catalysed by acyl-CoA 6-desaturase (Delta-6 desaturase): 103799150.
  Phosphatidylcholine => (9Z,12Z,15Z)-Octadecatrienoic acid. Phosphatidylcholine + H2O <=> 1-Acyl-sn-glycero-3-phosphocholine + (9Z,12Z,15Z)-Octadecatrienoic acid (R07859, EC 3.1.1.4). Catalysed by secretory phospholipase A2: PLA2G12A (103800808), 103802698, PLA2G10 (103804433), PLA2G12B (103805668), 103805714, PLA2G2D (103805715), 103806782, PLA2G1B (103811956); cytosolic phospholipase A2: 103800283, PLA2G4F (103801365), 103801366, 103801367, 103801370, PLA2G4B (103804138), PLA2G4A (103805177); calcium-independent phospholipase A2: PLA2G6 (103804860).
